Exchange and demand reactions in Andreesenia angusta DSM 1989
Subsystem of EMBL GEMs Andreesenia angusta DSM 1989, a genome-scale metabolic model of Andreesenia angusta DSM 1989. It holds 101 reactions.

Boundary reactions, extracellular space, both ways: H2O; Meso-2,6-Diaminoheptanedioate; H+; L-Leucine; 4-Hydroxybenzoate; L-Alanine; Chloride; 5-Methylthio-D-ribose; 4-Aminobutanoate; Acetaldehyde; Acetate; Phosphate; Riboflavin; Ammonium; Adenine; L-Malate; D-Alanyl-D-alanine; D-Alanine; Glycine; L-Threonine; L-Arginine; Cys-Gly; Maltotriose; Fe3+; L-Lysine; Ornithine; Arsenite; Arsenate; Potassium; Methanol; Butanol; Butyrate (n-C4:0); Calcium; 1,5-Diaminopentane; Citrate; L-Citrulline; Magnesium; Mn2+; Co2+; Zinc; Succinate; Formate; CO2; Cytosine; Cu2+; O2; L-Glutamate; Ethanol; H2; Fe2+; Sn-Glycero-3-phosphoethanolamine; Galactitol; D-Glucuronate; Glycolate; Glycerol; Guanine; Hydrogen sulfide; Protoheme; 4-Hydroxyphenylacetate; Hypoxanthine; L-Isoleucine; L-alanine-L-glutamate; L-Lactate; Two linked disacharide pentapeptide murein units (uncrosslinked, middle of chain); Two disacharide linked murein units, pentapeptide crosslinked tetrapeptide (A2pm->D-ala) (middle of chain); Two disacharide linked murein units, pentapeptide corsslinked tripeptide (A2pm->A2pm) (middle of chain); Three linked disacharide pentapeptide murein units (uncrosslinked, middle of chain); Three disacharide linked murein units (pentapeptide crosslinked tetrapeptide (A2pm->D-ala) tetrapeptide corsslinked tetrapeptide (A2pm->D-ala)) (middle of chain); Two disacharide linked murein units, tetrapeptide corsslinked tetrapeptide (A2pm->D-ala) (middle of chain); Three disacharide linked murein units (tetrapeptide crosslinked tetrapeptide (A2pm->D-ala) & tetrapeptide corsslinked tetrapeptide (A2pm->D-ala)) (middle of chain); Two linked disacharide pentapeptide and tetrapeptide murein units (uncrosslinked, middle of chain); Two linked disacharide tetrapeptide murein units (uncrosslinked, middle of chain); Two linked disacharide tetrapeptide and tripeptide murein units (uncrosslinked, middle of chain); Two linked disacharide pentapeptide and tripeptide murein units (uncrosslinked, middle of chain); L-Methionine; Molybdate; Undecaprenyl-diphospho-N-acetylmuramoyl-(N-acetylglucosamine)-L-ala-D-glu-meso-2,6-diaminopimeloyl-D-ala-D-ala; Undecaprenyl diphosphate; Methanesulfonate; Nitrite; Nitrate; Undecaprenyl diphosphate galactose-rhamnose-mannose-abequose-acetyl; Propionate (n-C3:0); O-Phospho-L-serine; Putrescine; Pyruvate; Sulfate; L-Valine; Spermidine; Urea; Sulfur; Thiamin; Toluene; Undecaprenyl phosphate; Uracil; Xanthine.
Boundary reactions, cytosol, leaves the system: 5'-deoxyribose; Bis-molybdopterin guanine dinucleotide; 4-hydroxy-5-methyl-3(2H)-furanone; Lipoate (protein bound); Siroheme.